One subsystem of Gut microbiome atlas model msp_0503, a genome-scale metabolic model of Coraliomargarita sp. CAG:312 (metagenomic species pangenome msp_0503): 10 reactions.
The model file names no subsystems; reactions are grouped by the subsystem or pathway that their identifiers have in BiGG, VMH, KEGG or MetaCyc, so a group may be only a fragment of its pathway.

1. Glycerol:NAD+ oxidoreductase, EC 1.1.1.6
   NADH + H+ + Glycerone => NAD + Glycerol  (cytosol)

2. ATP:glycerol 3-phosphotransferase, EC 2.7.1.30
   ATP + Glycerol => ADP + Glycerol-3-phosphate  (cytosol)

3. acyl-CoA:sn-glycerol-3-phosphate 1-O-acyltransferase, EC 2.3.1.15
   Glycerol-3-phosphate + Acyl-CoA => CoA + 1-Acyl-sn-glycerol 3-phosphate  (cytosol)

4. 1-acylglycerol-3-phosphate O-acyltransferase, EC 2.3.1.51
   1-Acyl-sn-glycerol 3-phosphate + Acyl-CoA => CoA + 1,2-diacyl-sn-glycerol 3-phosphate  (cytosol)

5. Glycerol:NAD+ oxidoreductase, EC 1.1.1.1, 1.1.1.2, 1.1.1.21, 1.1.1.72
   NADH + H+ + D-Glyceraldehyde => NAD + Glycerol  (cytosol)

6. Glycerol:NADP+ oxidoreductase, EC 1.1.1.1, 1.1.1.2, 1.1.1.21, 1.1.1.72
   NADPH + H+ + D-Glyceraldehyde => NADP + Glycerol  (cytosol)

7. D-Glyceraldehyde:NAD+ oxidoreductase, EC 1.2.1.3
   H2O + NAD + D-Glyceraldehyde => NADH + 2 H+ + Glycerate  (cytosol)

8. 1,2-Diacyl-sn-glycerol acylhydrolase, EC 3.1.1.3, 3.1.1.79
   H2O + 1,2-Diacyl-sn-glycerol => Carboxylic acid + H+ + Glyceride  (cytosol)

9. UDP-sulfoquinovose:diacylglycerol alpha-D-sulfoquinovosyltransferase, EC 2.4.1.-
   UDP-6-sulfoquinovose + 1,2-Diacyl-sn-glycerol <=> UDP + SQDG  (cytosol)

10. Digalactosyl-diacylglycerol galactohydrolase, EC 3.2.1.22
   H2O + DGDG => Galactose + MGDG  (cytosol)

Subsystem: Glycerolipid metabolism